Organism: Durio zibethinus
Source: MapMan bin assignment (PLAZA 5.0)

Pex1-Pex6 subcomplex (2):
Duzib133G0238, Duzib192G0613

PEX1-PEX6 membrane anchor component PEX26 (1):
Duzib168G1643

MapMan bin: Protein translocation > peroxisome > importomer translocation system > receptor export system
Identifier: 23.4.1.5
Parent bin: Protein translocation > peroxisome > importomer translocation system
Child terms with annotated genes: Protein translocation > peroxisome > importomer translocation system > receptor export system > Pex1-Pex6 subcomplex (2); Protein translocation > peroxisome > importomer translocation system > receptor export system > PEX1-PEX6 membrane anchor component PEX26 (1)
